A KEGG organism pathway
Organism: Trachypithecus francoisi (Francois's langur) (Eukaryotes > Animals > Mammals > Primates)
The steps and any description are KEGG's general ones. This genome's genes are matched to them by orthology.

Interactions and regulation (reference wiring, genes placed by orthology)
- TNF activates TNFRSF1A and TNFRSF1B.
- TNFRSF1A activates TRADD.
- TRADD activates TRAF2.
- TRAF2 indirectly activates MTOR, MAPK8/MAPK9/MAPK10 and CHUK/IKBKB/IKBKG.
- MTOR inhibits IRS1/IRS2/IRS4.
- CHUK/IKBKB/IKBKG phosphorylates NFKBIB/NFKBIA/NFKBIE.
- CHUK/IKBKB/IKBKG inhibits IRS1/IRS2/IRS4 by phosphorylation.
- MAPK8/MAPK9/MAPK10 inhibits IRS1/IRS2/IRS4 by phosphorylation.
- TNFRSF1B activates TRAF2.
- NFKB1/RELA dissociates from NFKBIB/NFKBIA/NFKBIE.
- NFKB1/RELA induces expression of SOCS3.
- SOCS3 inhibits IRS1/IRS2/IRS4, LEPR and JAK2.
- LEPR activates JAK2.
- LEPR indirectly activates PPARA and STK11.
- JAK2 activates STAT3 and PTPN11 by phosphorylation.
- STAT3 induces expression of SOCS3, POMC and CPT1A/CPT1B/CPT1C.
- STAT3 represses expression of PPARGC1A, AGRP and NPY.
- CPT1A/CPT1B/CPT1C is linked to ACSL4 group (ACSL4, ACSL6, ACSL5, ACSL3, ACSL1, ACSBG1, ACSBG2) via Acyl-CoA.
- ACSL4 group is linked to Fatty acid (relation type not given).
- PPARA induces expression of CPT1A/CPT1B/CPT1C.
- PPARA is linked to Long-chain fatty acid (relation type not given).
- STK11 activates PRKAA2 group (PRKAA2, PRKAA1, PRKAB1, PRKAB2, PRKAG1, PRKAG2, PRKAG3) by phosphorylation.
- PRKAA2 group indirectly activates SLC2A4/SLC2A1.
- PRKAA2 group indirectly inhibits PCK1/PCK2 and G6PC3/G6PC1/G6PC2.
- PRKAA2 group inhibits ACACB by phosphorylation.
- ACACB is linked to CPT1A/CPT1B/CPT1C via Malonyl-CoA.
- PRKCQ activates CHUK/IKBKB/IKBKG and MAPK8/MAPK9/MAPK10.
- PRKCQ is linked to Diacylglycerol (relation type not given).
- AKT1/AKT2/AKT3 is linked to N-Acylsphingosine (relation type not given).
- CD36 is linked to Fatty acid (relation type not given).
- LEP activates LEPR.
- ADIPOQ activates ADIPOR2/ADIPOR1.
- ADIPOR2/ADIPOR1 indirectly activates PPARA.
- ADIPOR2/ADIPOR1 binds APPL1.
- RXRA/RXRB/RXRG is linked to 9-cis-Retinoic acid (relation type not given).

Genes
- TNF (117086926): tumor necrosis factor isoform X1 [K03156]
- TNFRSF1A (117090649): tumor necrosis factor receptor superfamily member 1A [K03158]
- TRADD (117087931): tumor necrosis factor receptor type 1-associated DEATH domain protein isoform X1 [K03171]
- TNFRSF1B (117093300): tumor necrosis factor receptor superfamily member 1B isoform X1 [K05141]
- TRAF2 (117099135): TNF receptor-associated factor 2 isoform X1 [K03173; EC 2.3.2.27]
- MTOR (117093322): serine/threonine-protein kinase mTOR isoform X1 [K07203; EC 2.7.11.1]
- MAPK8 (117082864): mitogen-activated protein kinase 8 isoform X1 [K04440; EC 2.7.11.24]
- MAPK9 (117065429): mitogen-activated protein kinase 9 isoform X1 [K04440; EC 2.7.11.24]
- MAPK10 (117085362): mitogen-activated protein kinase 10 isoform X1 [K04440; EC 2.7.11.24]
- CHUK (117068535): inhibitor of nuclear factor kappa-B kinase subunit alpha isoform X1 [K04467; EC 2.7.11.10]
- IKBKB (117095630): inhibitor of nuclear factor kappa-B kinase subunit beta isoform X1 [K07209; EC 2.7.11.10]
- IKBKG (117078341): LOW QUALITY PROTEIN: NF-kappa-B essential modulator [K07210]
- NFKBIA (117069810): NF-kappa-B inhibitor alpha [K04734]
- NFKBIB (117092495): NF-kappa-B inhibitor beta isoform X1 [K02581]
- NFKBIE (117087294): NF-kappa-B inhibitor epsilon [K05872]
- NFKB1 (117085710): nuclear factor NF-kappa-B p105 subunit isoform X1 [K02580]
- RELA (117081405): transcription factor p65 [K04735]
- SOCS3 (117066771): suppressor of cytokine signaling 3 [K04696]
- IRS1 (117094439): LOW QUALITY PROTEIN: insulin receptor substrate 1 [K16172]
- IRS2 (117063516): insulin receptor substrate 2 [K07187]
- IRS4 (117077563): LOW QUALITY PROTEIN: insulin receptor substrate 4 [K17446]
- AKT1 (117071286): RAC-alpha serine/threonine-protein kinase [K04456; EC 2.7.11.1]
- AKT2 (117091956): RAC-beta serine/threonine-protein kinase isoform X1 [K04456; EC 2.7.11.1]
- AKT3 (117076331): RAC-gamma serine/threonine-protein kinase isoform X1 [K04456; EC 2.7.11.1]
- CD36 (117072041): platelet glycoprotein 4 isoform X1 [K06259]
- ACSL4 (117077693): long-chain-fatty-acid--CoA ligase 4 [K01897; EC 6.2.1.3]
- ACSL6 (117065903): long-chain-fatty-acid--CoA ligase 6 isoform X1 [K01897; EC 6.2.1.3]
- ACSL5 (117066913): long-chain-fatty-acid--CoA ligase 5 [K01897; EC 6.2.1.3]
- ACSL3 (117094460): long-chain-fatty-acid--CoA ligase 3 [K01897; EC 6.2.1.3]
- ACSL1 (117086200): long-chain-fatty-acid--CoA ligase 1 isoform X1 [K01897; EC 6.2.1.3]
- ACSBG1 (117098587): long-chain-fatty-acid--CoA ligase ACSBG1 isoform X1 [K15013; EC 6.2.1.3]
- ACSBG2 (117076419): long-chain-fatty-acid--CoA ligase ACSBG2 isoform X1 [K15013; EC 6.2.1.3]
- PRKCQ (117082866): protein kinase C theta type isoform X1 [K18052; EC 2.7.11.13]
- LEP (117072621): leptin [K05424]
- LEPR (117092049): leptin receptor isoform X1 [K05062]
- JAK2 (117098543): tyrosine-protein kinase JAK2 isoform X1 [K04447; EC 2.7.10.2]
- STAT3 (117066962): signal transducer and activator of transcription 3 isoform X1 [K04692]
- POMC (117062625): pro-opiomelanocortin [K05228]
- AGRP (117087951): agouti-related protein [K05231]
- NPY (117073035): pro-neuropeptide Y [K05232]
- PPARGC1A (117085214): peroxisome proliferator-activated receptor gamma coactivator 1-alpha isoform X1 [K07202]
- PCK1 (117068976): phosphoenolpyruvate carboxykinase, cytosolic [GTP] [K01596; EC 4.1.1.32]
- PCK2 (117069918): phosphoenolpyruvate carboxykinase [GTP], mitochondrial isoform X1 [K01596; EC 4.1.1.32]
- G6PC3 (117066897): glucose-6-phosphatase 3 isoform X1 [K01084; EC 3.1.3.9]
- G6PC1 (117066932): glucose-6-phosphatase isoform X1 [K01084; EC 3.1.3.9]
- G6PC2 (117094898): glucose-6-phosphatase 2 isoform X1 [K01084; EC 3.1.3.9]
- PTPN11 (117089376): tyrosine-protein phosphatase non-receptor type 11 isoform X1 [K07293; EC 3.1.3.48]
- PPARA (117096318): peroxisome proliferator-activated receptor alpha isoform X1 [K07294]
- RXRA (117099190): retinoic acid receptor RXR-alpha isoform X1 [K08524]
- RXRB (117087032): retinoic acid receptor RXR-beta isoform X1 [K08525]
- RXRG (117075381): retinoic acid receptor RXR-gamma isoform X1 [K08526]
- ADIPOQ (117084351): adiponectin [K07296]
- ADIPOR2 (117090713): adiponectin receptor protein 2 isoform X1 [K07297]
- ADIPOR1 (117076232): adiponectin receptor protein 1 isoform X1 [K07297]
- APPL1 (117083029): DCC-interacting protein 13-alpha isoform X1 [K08733]
- STK11 (117076307): serine/threonine-protein kinase STK11 isoform X1 [K07298; EC 2.7.11.1]
- PRKAA2 (117091972): 5'-AMP-activated protein kinase catalytic subunit alpha-2 [K07198; EC 2.7.11.31]
- PRKAA1 (117065053): 5'-AMP-activated protein kinase catalytic subunit alpha-1 isoform X1 [K07198; EC 2.7.11.31]
- PRKAB1 (117089314): 5'-AMP-activated protein kinase subunit beta-1 isoform X1 [K07199]
- PRKAB2 (117075492): 5'-AMP-activated protein kinase subunit beta-2 isoform X1 [K07199]
- PRKAG1 (117090183): 5'-AMP-activated protein kinase subunit gamma-1 isoform X1 [K07200]
- PRKAG2 (117073087): 5'-AMP-activated protein kinase subunit gamma-2 isoform X1 [K07200]
- PRKAG3 (117094511): 5'-AMP-activated protein kinase subunit gamma-3 isoform X1 [K07200]
- ACACB (117089443): LOW QUALITY PROTEIN: acetyl-CoA carboxylase 2 [K01946; EC 6.4.1.2, 6.3.4.14, 2.1.3.15]
- CPT1A (117081475): carnitine O-palmitoyltransferase 1, liver isoform [K08765; EC 2.3.1.21]
- CPT1B (117096247): carnitine O-palmitoyltransferase 1, muscle isoform [K19523; EC 2.3.1.21]
- CPT1C (117091589): carnitine O-palmitoyltransferase 1, brain isoform isoform X1 [K19524; EC 2.3.1.21]
- SLC2A1 (117092745): solute carrier family 2, facilitated glucose transporter member 1 [K07299]
- SLC2A4 (117067797): solute carrier family 2, facilitated glucose transporter member 4 [K07191]

Compounds on the reference map, across all species
Acyl-CoA; Calcium cation; Malonyl-CoA; Fatty acid; Diacylglycerol; N-Acylsphingosine; Long-chain fatty acid; 9-cis-Retinoic acid

The pathway described above: Adipocytokine signaling pathway - Trachypithecus francoisi (Francois's langur)
KEGG pathway tfn04920
Class: Organismal Systems > Endocrine system

Increased adipocyte volume and number are positively correlated with leptin production, and negatively correlated with production of adiponectin. Leptin is an important regulator of energy intake and metabolic rate primarily by acting at hypothalamic nuclei. Leptin exerts its anorectic effects by modulating the levels of neuropeptides such as NPY, AGRP, and alpha-MSH. This leptin action is through the JAK kinase, STAT3 phosphorylation, and nuclear transcriptional effect. Adiponectin lowers plasma glucose and FFAs. These effects are partly accounted for by adiponectin-induced AMPK activation, which in turn stimulates skeletal muscle fatty acid oxidation and glucose uptake. Furthermore, activation of AMPK by adiponectin suppresses endogenous glucose production, concomitantly with inhibition of PEPCK and G6Pase expression. The proinflammatory cytokine TNFalpha has been implicated as a link between obesity and insulin resistance. TNFalpha interferes with early steps of insulin signaling. Several data have shown that TNFalpha inhibits IRS1 tyrosine phosphorylation by promoting its serine phosphorylation. Among the serine/threonine kinases activated by TNFalpha, JNK, mTOR and IKK have been shown to be involved in this phosphorylation.

Related pathways
- MAPK signaling pathway; Insulin signaling pathway
